Organism: Deinococcus soli (ex Cha et al. 2016). Proteins placed by automatic annotation (unreviewed entries).

Sub-pathway: phenylpyruvate from prephenate
Step 1 of 1: prephenate dehydratase (EC 4.2.1.51). Genes: SY84_00840 (A0A0F7JJE1)
  prephenate + H(+) = 3-phenylpyruvate + CO2 + H2O [RHEA:21648]

Pathway: L-phenylalanine biosynthesis (amino-acid biosynthesis) in Deinococcus soli (ex Cha et al. 2016).
